Protein lipoylation via endogenous pathway in Faunimonas pinastri

Class: Protein modification. Proteins placed by automatic annotation (unreviewed entries).

Sub-pathway: protein N(6)-(lipoyl)lysine from octanoyl-[acyl-carrier-protein]
Step 1 of 2: lipoyl(octanoyl) transferase (EC 2.3.1.181). Genes: lipB (SAMN05216548_1106, A0A1H9KL97)
  octanoyl-[ACP] + L-lysyl-[protein] = N(6)-octanoyl-L-lysyl-[protein] + holo-[ACP] + H(+) [RHEA:17665]
Step 2 of 2: lipoyl synthase (EC 2.8.1.8). Genes: lipA (SAMN05216548_11526, A0A1H9N8A0)
  [[Fe-S] cluster scaffold protein carrying a second [4Fe-4S](2+) cluster] + N(6)-octanoyl-L-lysyl-[protein] + 2 oxidized [2Fe-2S]-[ferredoxin] + 2 S-adenosyl-L-methionine + 4 H(+) = [[Fe-S] cluster scaffold protein] + N(6)-[(R)-dihydrolipoyl]-L-lysyl-[protein] + 4 Fe(3+) + 2 hydrogen sulfide + 2 5'-deoxyadenosine + 2 L-methionine + 2 reduced [2Fe-2S]-[ferredoxin] [RHEA:16585]
